Peptidoglycan biosynthesis in Epilithonimonas vandammei
Subsystem of 2487071.3 (emmamglass/ProbioticsAndWomensHealth), a genome-scale metabolic model of Epilithonimonas vandammei. It holds 8 reactions and 10 genes.
The model file names no subsystems; reactions are grouped by the subsystem or pathway that their identifiers have in BiGG, VMH, KEGG or MetaCyc, so a group may be only a fragment of its pathway.
Gene identifiers with a prefix, such as chz:CHSO_3711, appear to be sequence matches in KEGG and can belong to other species.

reaction | equation | compartment | EC | gene rule | PMID
Udp-N-Acetylmuramoyl-L-Alanyl-D-Glutamyl-L-Lysine:Alanyl-D-Alanine Ligase (Adp-Forming) | UDP-N-acetylmuramoyl-L-alanyl-D-glutamyl-L-lysine + ATP + Ala-Ala <-> UDP-N-acetylmuramoyl-L-alanyl-D-glutamyl-L-lysyl-D-alanyl-D-alanine + ADP + Phosphate + H+ | cytosol | 6.3.2.10 | chz:CHSO_3711 or kim:G3T16_04170 or hmo:HM1_1592 | -
Undecaprenyl-diphosphate phosphohydrolase | Bactoprenyl diphosphate + H2O -> Undecaprenylphosphate + Phosphate + 2 H+ | cytosol | 3.6.1.27 | cil:EG358_08980 or emg:BBD33_12030 or psed:DM292_00360 or sdj:NCTC13534_03031 | -
Udpmurac(Oyl-L-Ala-D-Gamma-Glu-L-Lys-D-Ala-D-Ala):Undecaprenyl-Phosphate Phospho-N-Acetylmuramoyl-Pentapeptide-Transferase | UDPMurAc(oyl-L-Ala-D-gamma-Glu-L-Lys-D-Ala-D-Ala) + Undecaprenylphosphate <-> MurAc(oyl-L-Ala-D-gamma-Glu-L-Lys-D-Ala-D-Ala)-diphospho- undecaprenol + UMP | cytosol | 2.7.8.13 | chz:CHSO_0632 | -
Udp-N-Acetylmuramoyl-L-Alanyl-Gamma-D-Glutamyl-Meso-2,6-Diaminopimeloyl-D-Alanyl-D-Alanine:Undecaprenyl-Phosphate Phospho-N-Acetylmuramoyl-Pentapeptide-Transferase | Undecaprenylphosphate + UDP-N-acetylmuramoyl-L-alanyl-D-glutamyl-6-carboxy-L-lysyl-D-alanyl- D-alanine <-> UMP + Undecaprenyl-diphospho-N-acetylmuramoyl-L-alanyl-D-glutamyl-meso-2-6-diaminopimeloyl-D-alanyl-D-alanine | cytosol | 2.7.8.13 | chz:CHSO_0632 | -
Udp-N-Acetyl-D-Glucosamine:Undecaprenyl-Diphospho-N-Acetylmuramoyl-L-Alanyl-Gamma-D-Glutamyl-Meso-2,6-Diaminopimeloyl-D-Alanyl-D-Alanine 4-Beta-N-Acetylglucosaminlytransferase | Undecaprenyl-diphospho-N-acetylmuramoyl-L-alanyl-D-glutamyl-meso-2-6-diaminopimeloyl-D-alanyl-D-alanine + UDP-N-acetylglucosamine <-> Undecaprenyl-diphospho-N-acetylmuramoyl--N-acetylglucosamine-L-ala-D-glu-meso-2-6-diaminopimeloyl-D-ala-D-ala + UDP | cytosol | 2.4.1.227 | cnr:EB819_10800 or mjh:JH146_0470 | -
Udp-N-Acetyl-D-Glucosamine:N-Acetyl-Alpha-D-Muramyl(Oyl-L-Ala-Gamma-D-Glu-L-Lys-D-Ala-D-Ala)-Diphosphoundecaprenol 4-Beta-N-Acetylglucosaminlytransferase | MurAc(oyl-L-Ala-D-gamma-Glu-L-Lys-D-Ala-D-Ala)-diphospho- undecaprenol + UDP-N-acetylglucosamine <-> Undecaprenyl-diphospho-N-acetylmuramoyl-(N-acetylglucosamine)-L-alanyl-gamma-D-glutamyl-L-lysyl-D-alanyl-D-alanine + UDP | cytosol | 2.4.1.227 | cnr:EB819_10800 or mjh:JH146_0470 | -
UDP-N-acetylmuramoyl-L-alanyl-D-glutamate:L-lysine ligase | ATP + L-Lysine + UDP-N-acetylmuramoyl-L-alanyl-D-glutamate -> UDP-N-acetylmuramoyl-L-alanyl-gamma-D-glutamyl-L-lysine + ADP + Phosphate + H+ | cytosol | 6.3.2.7 | - | -
UDP-N-acetylmuramoyl-L-alanyl-D-glutamyl-L-lysine:alanyl-D-alanine | UDP-N-acetylmuramoyl-L-alanyl-gamma-D-glutamyl-L-lysine + ATP + Ala-Ala -> UDPMurAc(oyl-L-Ala-D-gamma-Glu-L-Lys-D-Ala-D-Ala) + ADP + Phosphate + H+ | cytosol | 6.3.2.10 | - | -

Genes: chz:CHSO_3711, kim:G3T16_04170, hmo:HM1_1592, cil:EG358_08980, emg:BBD33_12030, psed:DM292_00360, sdj:NCTC13534_03031, cnr:EB819_10800, mjh:JH146_0470, chz:CHSO_0632